Organism: Aptenodytes patagonicus. Proteins placed by automatic annotation (unreviewed entries).

Sub-pathway: glutaryl-CoA from L-lysine
Step 1 of 6: saccharopine dehydrogenase (NADP(+), L-lysine-forming) (EC 1.5.1.8); saccharopine dehydrogenase (NAD(+), L-glutamate-forming) (EC 1.5.1.9). Genes: AASS (FQA23_0013401, A0A8J4L8F8)
  L-saccharopine + NADP(+) + H2O = L-lysine + 2-oxoglutarate + NADPH + H(+) [RHEA:19373]
  L-saccharopine + NAD(+) + H2O = (S)-2-amino-6-oxohexanoate + L-glutamate + NADH + H(+) [RHEA:24520]

Not placed at a step:
Other members. Genes: FQA23_0000101 (A0A8J4L4E0)

Pathway: L-lysine degradation via saccharopine pathway (amino-acid degradation) in Aptenodytes patagonicus.
